Path2Models BMID000000141580: Arginine and proline metabolism
Organism: Debaryomyces hansenii (strain ATCC 36239 / CBS 767 / JCM 1990 / NBRC 0083 / IGC 2968)
46 reactions and 35 genes.
The model assigns no subsystems; reactions are grouped by the KEGG pathway of their KEGG reaction, so a group may be only a fragment of its pathway. Arrows are two-way because the pipeline did not curate directions.

- L-argininium(1+) + fumarate(2-) <=> (N(omega)-L-arginino)succinate(1-) in the intracellular. 2-(Nomega-L-arginino)succinate arginine-lyase (fumarate-forming) (EC 4.3.2.1), encoded by ARG4.
- H(+) + diphosphate(3-) + AMP + (N(omega)-L-arginino)succinate(1-) <=> L-citrulline zwitterion + ATP + L-aspartate(1-) in the intracellular. L-Citrulline:L-aspartate ligase (AMP-forming) (EC 6.3.4.5), encoded by ARG1.
- H(+) + L-citrulline zwitterion + phosphate <=> L-ornithinium(1+) + carbamoyl phosphate(2-) in the intracellular. Carbamoyl-phosphate:L-ornithine carbamoyltransferase (EC 2.1.3.3), encoded by DEHA2A06292g.
- H2O + L-argininium(1+) <=> L-ornithinium(1+) + urea in the intracellular. L-Arginine amidinohydrolase (EC 3.5.3.1), encoded by CAR1.
- L-ornithinium(1+) + N-acetyl-L-glutamate(2-) <=> N(2)-acetyl-L-ornithine zwitterion + L-glutamate in the intracellular. N2-Acetyl-L-ornithine:L-glutamate N-acetyltransferase (EC 2.3.1.35), encoded by ECM42.
- 2-oxoglutarate + N(2)-acetyl-L-ornithine zwitterion <=> 2-acetamido-5-oxopentanoate + L-glutamate in the intracellular. N2-Acetyl-L-ornithine:2-oxoglutarate aminotransferase (EC 2.6.1.11), encoded by ARG8.
- H(+) + N-acetyl-L-gamma-glutamyl phosphate(3-) + NADPH <=> 2-acetamido-5-oxopentanoate + NADP(+) + phosphate in the intracellular. N-acetyl-L-glutamate-5-semialdehyde:NADP+ 5-oxidoreductase (phosphrylating) (EC 1.2.1.38), encoded by ARG5,6.
- H2O + NADP(+) + L-glutamate <=> H(+) + NH4(+) + 2-oxoglutarate + NADPH in the intracellular. L-Glutamate:NADP+ oxidoreductase (deaminating) (EC 1.4.1.13, 1.4.1.2, 1.4.1.3, 1.4.1.4), encoded by GDH3 or AAT22 or GDH2 or GLT1.
- H2O + NAD(+) + L-glutamate <=> H(+) + NADH(2-) + NH4(+) + 2-oxoglutarate in the intracellular. L-glutamate:NAD+ oxidoreductase (deaminating) (EC 1.4.1.2, 1.4.1.3, 1.4.1.4), encoded by GDH2 or GDH3 or AAT22 or GLT1.
- L-ornithinium(1+) + 2-oxoglutarate <=> L-glutamic 5-semialdehyde zwitterion + L-glutamate in the intracellular. L-Ornithine:2-oxo-acid aminotransferase (EC 2.6.1.13), encoded by CAR2.
- H2O + L-glutamic 5-semialdehyde zwitterion + NAD(+) <=> 2 H(+) + NADH(2-) + L-glutamate in the intracellular. L-Glutamate 5-semialdehyde:NAD+ oxidoreductase (EC 1.5.1.12), encoded by PUT2.
- H(+) + L-glutamine zwitterion + ADP + phosphate <=> NH4(+) + ATP + L-glutamate in the intracellular. L-Glutamate:ammonia ligase (ADP-forming) (EC 6.3.1.2), encoded by GLN1.
- 2 H2O + (S)-1-pyrroline-5-carboxylate + NAD(+) <=> H(+) + NADH(2-) + L-glutamate in the intracellular. (S)-1-pyrroline-5-carboxylate:NAD+ oxidoreductase (EC 1.5.1.-, 1.5.1.12), encoded by PUT2.
- 2 H2O + (S)-1-pyrroline-5-carboxylate + NADP(+) <=> H(+) + NADPH + L-glutamate in the intracellular. (S)-1-pyrroline-5-carboxylate:NADP+ oxidoreductase (EC 1.5.1.12), encoded by PUT2.
- H(+) + CoA + N-acetyl-L-glutamate(2-) <=> acetyl-CoA(4-) + L-glutamate in the intracellular. acetyl-CoA:L-glutamate N-acetyltransferase (EC 2.1.4.1, 2.3.1.1), encoded by ARG2 or ECM42.
- 2-oxoglutarate + 4-hydroxy-L-glutamate(1-) <=> L-glutamate + D-4-hydroxy-2-oxoglutarate in the intracellular. L-erythro-4-hydroxyglutamate:2-oxoglutarate aminotransferase (EC 2.6.1.1, 2.6.1.23), encoded by AAT22 or AAT1 or AAT21.
- 4-hydroxy-L-glutamate(1-) + oxaloacetate <=> D-4-hydroxy-2-oxoglutarate + D-aspartate(1-) in the intracellular. D-Aspartate:2-oxoglutarate aminotransferase (EC 2.6.1.21), encoded by AAT22 or AAT1 or AAT21.
- ATP + L-glutamate <=> L-gamma-glutamyl phosphate(2-) + ADP in the intracellular. ATP:L-glutamate 5-phosphotransferase (EC 2.7.2.11), encoded by PRO1.
- H(+) + L-gamma-glutamyl phosphate(2-) + NADPH <=> L-glutamic 5-semialdehyde zwitterion + NADP(+) + phosphate in the intracellular. L-glutamate-5-semialdehyde:NADP+ 5-oxidoreductase (phosphorylating) (EC 1.2.1.41), encoded by PRO2.
- 2 H(+) + (S)-1-pyrroline-5-carboxylate + NADPH <=> L-proline + NADP(+) in the intracellular. L-Proline:NADP+ 5-oxidoreductase (EC 1.5.1.2), encoded by PRO3 or PUT1.
- H(+) + H(+) + NADPH + 1-pyrroline-3-hydroxy-5-carboxylate <=> NADP(+) + trans-4-hydroxy-L-proline zwitterion in the intracellular. trans-4-Hydroxy-L-proline:NADP+ 5-oxidoreductase (EC 1.5.1.12, 1.5.1.2), encoded by PRO3.
- H(+) + H(+) + NADH(2-) + 1-pyrroline-3-hydroxy-5-carboxylate <=> NAD(+) + trans-4-hydroxy-L-proline zwitterion in the intracellular. trans-4-Hydroxy-L-proline:NAD+ 5-oxidoreductase (EC 1.5.1.12, 1.5.1.2), encoded by PRO3.
- H(+) + FADH2 + 1-pyrroline-3-hydroxy-5-carboxylate <=> trans-4-hydroxy-L-proline zwitterion + FAD in the intracellular. trans-4-Hydroxy-L-proline:(acceptor) oxidoreductase (EC 1.5.-.-, 1.5.1.12, 1.5.99.8), encoded by PRO3.
- H(+) + H(+) + NADH(2-) + (S)-1-pyrroline-5-carboxylate <=> L-proline + NAD(+) in the intracellular. L-Proline:NAD+ 5-oxidoreductase (EC 1.5.1.2, 1.5.99.8), encoded by PRO3 or PUT1.
- 2 H2O + NAD(+) + 1-pyrroline-3-hydroxy-5-carboxylate <=> H(+) + NADH(2-) + 4-hydroxy-L-glutamate(1-) in the intracellular. L-1-Pyrroline-3-hydroxy-5-carboxylate:NAD+ oxidoreductase (EC 1.5.1.-, 1.5.1.12), encoded by PUT2.
- 2 H2O + NADP(+) + 1-pyrroline-3-hydroxy-5-carboxylate <=> H(+) + 4-hydroxy-L-glutamate(1-) + NADPH in the intracellular. L-1-Pyrroline-3-hydroxy-5-carboxylate:NADP+ oxidoreductase (EC 1.5.1.12), encoded by PUT2.
- H2O + L-4-hydroxyglutamate semialdehyde + NAD(+) <=> 2 H(+) + NADH(2-) + 4-hydroxy-L-glutamate(1-) in the intracellular. L-erythro-4-Hydroxyglutamate:NAD+ oxidoreductase (EC 1.5.1.12, 1.5.99.8), encoded by PUT2 or PUT1.
- H2O + 4-ammoniobutanal + NAD(+) <=> 2 H(+) + NADH(2-) + 4-aminobutanoate in the intracellular. 4-aminobutanal:NAD+ 1-oxidoreductase (EC 1.2.1.-, 1.2.1.19, 1.2.1.3), encoded by DEHA2C01562g or DEHA2F00792g or ALD5.
- H2O + 4-ammoniobutanal + NADP(+) <=> 2 H(+) + 4-aminobutanoate + NADPH in the intracellular. 4-Aminobutyraldehyde:NAD+ oxidoreductase (EC 1.2.1.3), encoded by DEHA2C01562g or DEHA2F00792g or ALD5.
- 2 H(+) + NADH(2-) + 4-acetamidobutanoate <=> 4-acetamidobutanal + H2O + NAD(+) in the intracellular. N4-Acetylaminobutanal:NAD+ oxidoreductase (EC 1.2.1.3), encoded by DEHA2C01562g or DEHA2F00792g or ALD5.
- H(+) + AH2 + (S)-1-pyrroline-5-carboxylate <=> L-proline + an oxidized electron acceptor in the intracellular. L-proline:(acceptor) oxidoreductase (EC 1.5.99.8), encoded by PUT1 or PRO3.
- H2O + L-glutamine zwitterion <=> NH4(+) + L-glutamate in the intracellular. L-Glutamine amidohydrolase (EC 1.4.1.13, 1.4.7.1, 3.5.1.2, 3.5.1.38, 4.3.3.6, 6.3.5.4, 6.3.5.5), encoded by GLN1.
- H2O + 4-guanidiniumylbutanamide(1+) <=> 4-guanidinobutanoic acid zwitterion + NH4(+) in the intracellular. 4-Guanidinobutanamide amidohydrolase (EC 3.5.1.4), encoded by DEHA2E23342g.
- 3 H(+) + urea-1-carboxylate + H2O <=> 2 CO(2) + 2 NH4(+) in the intracellular. urea-1-carboxylate amidohydrolase (EC 3.5.1.54), encoded by DUR1,2.
- H(+) + S-adenosyl-L-methionine <=> CO(2) + S-adenosylmethioninaminium in the intracellular. S-adenosyl-L-methionine carboxy-lyase [(5-deoxy-5-adenosyl)(3-aminopropyl)methylsulfonium-forming] (EC 4.1.1.50), encoded by SPE2.
- H(+) + spermidine(3+) + 5'-S-methyl-5'-thioadenosine <=> putrescine + S-adenosylmethioninaminium in the intracellular. S-adenosylmethioninamine:putrescine 3-aminopropyltransferase (EC 2.5.1.16), encoded by SPE3.
- H(+) + 5'-S-methyl-5'-thioadenosine + spermine(4+) <=> spermidine(3+) + S-adenosylmethioninaminium in the intracellular. S-adenosylmethioninamine:spermidine 3-aminopropyltransferase (EC 2.5.1.16, 2.5.1.22), encoded by SPE3.
- H2O + agmatinium(2+) <=> urea + putrescine in the intracellular. Agmatine amidinohydrolase (EC 3.5.3.11), encoded by DEHA2B10406g or DEHA2C00792g or DEHA2G00748g.
- H(+) + L-ornithinium(1+) <=> putrescine + CO(2) in the intracellular. L-ornithine carboxy-lyase (putrescine-forming) (EC 4.1.1.17), encoded by SPE1.
- H(+) + urea-1-carboxylate + ADP + phosphate <=> urea + ATP + bicarbonate in the intracellular. Urea:carbon-dioxide ligase (ADP-forming) (EC 6.3.4.6), encoded by DUR1,2.
- H(+) + creatinine + H2O <=> NH4(+) + N-methylhydantoin in the intracellular. Creatinine iminohydrolase (EC 3.5.4.1, 3.5.4.21), encoded by FCA1.
- H2O + N(2)-acetyl-L-ornithine zwitterion <=> L-ornithinium(1+) + acetate in the intracellular. N2-Acetyl-L-ornithine amidohydrolase (EC 3.5.1.14, 3.5.1.16), encoded by ECM42.
- H(+) + S-adenosyl-L-homocysteine + creatine zwitterion <=> S-adenosyl-L-methionine + guanidinoacetic acid zwitterion in the intracellular. S-Adenosyl-L-methionine:guanidinoacetate N-methyltransferase (EC 2.1.1.2), encoded by RMT2.
- ATP + N-acetyl-L-glutamate(2-) <=> N-acetyl-L-gamma-glutamyl phosphate(3-) + ADP in the intracellular. ATP:N-acetyl-L-glutamate 5-phosphotransferase (EC 2.7.2.8), encoded by ARG5,6.
- H(+) + hydrogen peroxide + 1-pyrroline-2-carboxylate <=> dioxygen + D-proline zwitterion in the intracellular. D-Proline:oxygen oxidoreductase (EC 1.4.3.3), encoded by DAO1.
- H(+) + 4-hydroxy-1-pyrroline-2-carboxylate + hydrogen peroxide <=> cis-4-hydroxy-D-proline zwitterion + dioxygen in the intracellular. cis-4-Hydroxy-D-proline:oxygen oxidoreductase (deaminating) (EC 1.4.3.3), encoded by DAO1.

Genes: ARG1, ARG4, GDH2, GDH3, AAT22, GLT1, GLN1, PUT2, RMT2, SPE3, SPE2, DEHA2A06292g, CAR1, ARG2, ECM42, ARG5,6, ARG8, CAR2, PRO3, PUT1, DAO1, AAT1, AAT21, DEHA2E23342g, DEHA2B10406g, DEHA2C00792g, DEHA2G00748g, SPE1, PRO1, PRO2, DEHA2C01562g, DEHA2F00792g, ALD5, DUR1,2, FCA1